Adenosylcobalamin biosynthesis in Halosaccharopolyspora lacisalsi

Class: Cofactor biosynthesis. Proteins placed by automatic annotation (unreviewed entries).

Sub-pathway: cob(II)yrinate a,c-diamide from precorrin-2 (aerobic route)
Step 9 of 10: hydrogenobyrinic acid a,c-diamide synthase (glutamine-hydrolyzing) (EC 6.3.5.9). Genes: cobB (FHX42_000645, A0A839DSS2)
  hydrogenobyrinate + 2 L-glutamine + 2 ATP + 2 H2O = hydrogenobyrinate a,c-diamide + 2 L-glutamate + 2 ADP + 2 phosphate + 2 H(+) [RHEA:12544]

Sub-pathway: cob(II)yrinate a,c-diamide from sirohydrochlorin (anaerobic route)
Step 6 of 10: cobalt-precorrin-5B (C(1))-methyltransferase (EC 2.1.1.195). Genes: cbiD (FHX42_000660, A0A839DVY6)
  Co-precorrin-5B + S-adenosyl-L-methionine = Co-precorrin-6A + S-adenosyl-L-homocysteine [RHEA:26285]

Sub-pathway: adenosylcobalamin from cob(II)yrinate a,c-diamide
Step 2 of 7: corrinoid adenosyltransferase (EC 2.5.1.17). Genes: FHX42_002552 (A0A839E1A3)
  2 cob(II)alamin + reduced [electron-transfer flavoprotein] + 2 ATP = 2 adenosylcob(III)alamin + 2 triphosphate + oxidized [electron-transfer flavoprotein] + 3 H(+) [RHEA:28671]
  2 cob(II)yrinate a,c diamide + reduced [electron-transfer flavoprotein] + 2 ATP = 2 adenosylcob(III)yrinate a,c-diamide + 2 triphosphate + oxidized [electron-transfer flavoprotein] + 3 H(+) [RHEA:11528]
Step 5 of 7: adenosylcobinamide-phosphate guanylyltransferase (EC 2.7.7.62); adenosylcobinamide kinase (EC 2.7.1.156). Genes: FHX42_002953 (A0A839E1G1)
  adenosylcob(III)inamide phosphate + GTP + H(+) = adenosylcob(III)inamide-GDP + diphosphate [RHEA:22712]
  adenosylcob(III)inamide + ATP = adenosylcob(III)inamide phosphate + ADP + H(+) [RHEA:15769]
  adenosylcob(III)inamide + GTP = adenosylcob(III)inamide phosphate + GDP + H(+) [RHEA:15765]
Step 7 of 7: adenosylcobinamide-GDP ribazoletransferase (EC 2.7.8.26). Genes: cobS (FHX42_002951, A0A839E1J8)
  alpha-ribazole 5'-phosphate + adenosylcob(III)inamide-GDP = adenosylcob(III)alamin 5'-phosphate + GMP + H(+) [RHEA:23560]
  alpha-ribazole + adenosylcob(III)inamide-GDP = adenosylcob(III)alamin + GMP + H(+) [RHEA:16049]

Not placed at a step:
Other members. Genes: cobQ (FHX42_000621, A0A839DMW0), FHX42_000659 (A0A839DQU3), FHX42_000658 (A0A839DRH8), FHX42_000668 (A0A839DRI7), cobD (FHX42_002883, A0A839DU68), FHX42_000646 (A0A839DV96), FHX42_000647 (A0A839DX51), FHX42_000657 (A0A839DX61), FHX42_000667 (A0A839DX71)
